# Ribosome - Corynebacterium pseudodiphtheriticum
KEGG pathway cpsp03010
Organism: Corynebacterium pseudodiphtheriticum (Prokaryotes > Bacteria > Actinomycetota > Corynebacterium)
The steps and any description are KEGG's general ones. This genome's genes are matched to them by orthology.
Only part of this genome's gene assignments is listed here.
Class: Genetic Information Processing > Translation

[Genes]
- rplA (L9H27_08910): large subunit ribosomal protein L1 [K02863]
- rplJ (L9H27_08895): large subunit ribosomal protein L10 [K02864]
- rplK (L9H27_08915): large subunit ribosomal protein L11 [K02867]
- rplN (L9H27_08715): large subunit ribosomal protein L14 [K02874]
- rplO (L9H27_08665): large subunit ribosomal protein L15 [K02876]
- rplP (L9H27_08750): large subunit ribosomal protein L16 [K02878]
- rplQ (L9H27_08620): large subunit ribosomal protein L17 [K02879]
- rplR (L9H27_08680): large subunit ribosomal protein L18 [K02881]
- rplT (L9H27_04930): large subunit ribosomal protein L20 [K02887]
- rplU (L9H27_02695): large subunit ribosomal protein L21 [K02888]
- rplV (L9H27_08760): large subunit ribosomal protein L22 [K02890]
- rplW (L9H27_08775): large subunit ribosomal protein L23 [K02892]
- rplX (L9H27_08710): large subunit ribosomal protein L24 [K02895]
- L9H27_03750: 50S ribosomal protein L25/general stress protein Ctc [K02897]
- rpmA (L9H27_02700): large subunit ribosomal protein L27 [K02899]
- rpmB (L9H27_03495): large subunit ribosomal protein L28 [K02902]
- rpmC (L9H27_08745): large subunit ribosomal protein L29 [K02904]
- rplC (L9H27_08785): large subunit ribosomal protein L3 [K02906]
- rpmD (L9H27_08670): large subunit ribosomal protein L30 [K02907]
- rpmF (L9H27_03505): large subunit ribosomal protein L32 [K02911]
- rpmG (L9H27_03490): large subunit ribosomal protein L33 [K02913]
- rpmH (L9H27_10765): large subunit ribosomal protein L34 [K02914]
- rpmI (L9H27_04925): large subunit ribosomal protein L35 [K02916]
- ykgO (L9H27_02240): large subunit ribosomal protein L36 [K02919]
- rplD (L9H27_08780): large subunit ribosomal protein L4 [K02926]
- rplE (L9H27_08705): large subunit ribosomal protein L5 [K02931]
- rplL (L9H27_08890): large subunit ribosomal protein L7/L12 [K02935]
- rplI (L9H27_09975): large subunit ribosomal protein L9 [K02939]
- rpsA (L9H27_04875): small subunit ribosomal protein S1 [K02945]
- rpsK (L9H27_08635): small subunit ribosomal protein S11 [K02948]
- rpsL (L9H27_08845): small subunit ribosomal protein S12 [K02950]
- rpsM (L9H27_08640): small subunit ribosomal protein S13 [K02952]
- rpsN (L9H27_03485): small subunit ribosomal protein S14 [K02954]
- rpsO (L9H27_06295): small subunit ribosomal protein S15 [K02956]
- rpsP (L9H27_06555): small subunit ribosomal protein S16 [K02959]
- rpsQ (L9H27_08740): small subunit ribosomal protein S17 [K02961]
- rpsR (L9H27_03480): small subunit ribosomal protein S18 [K02963]
- rpsS (L9H27_08765): small subunit ribosomal protein S19 [K02965]
- rpsB (L9H27_06455): small subunit ribosomal protein S2 [K02967]
- rpsC (L9H27_08755): small subunit ribosomal protein S3 [K02982]
- rpsD (L9H27_08630): small subunit ribosomal protein S4 [K02986]
- rpsE (L9H27_08675): small subunit ribosomal protein S5 [K02988]
- rpsF (L9H27_09985): small subunit ribosomal protein S6 [K02990]
- rpsG (L9H27_08840): small subunit ribosomal protein S7 [K02992]
- rpsH (L9H27_08690): small subunit ribosomal protein S8 [K02994]
- rpsI (L9H27_08540): small subunit ribosomal protein S9 [K02996]
